# Cationic antimicrobial peptide (CAMP) resistance - Frigoribacterium sp. NBH87
KEGG pathway frn01503
Organism: Frigoribacterium sp. NBH87 (Prokaryotes > Bacteria > Actinomycetota > Frigoribacterium)
Derived from the reference map by orthology, which does not show that the pathway is active here.
Class: Human Diseases > Drug resistance: antimicrobial

## Genes
F1C15_09015: peptidylprolyl isomerase [K03767; EC 5.2.1.8]
F1C15_09605: DUF2156 domain-containing protein [K14205; EC 2.3.2.3]
